Organism: Capsicum annuum
Source: MapMan bin assignment (PLAZA 5.0)

Genes assigned to this bin (1):
- CAN.G131.14

MapMan bin: RNA biosynthesis > organelle machinery > RNA polymerase activities > plastid-encoded RNA polymerase (PEP) complex > essential co-factor components > component PAP1/TAC3
Identifier: 15.6.1.2.2.1
Parent bin: RNA biosynthesis > organelle machinery > RNA polymerase activities > plastid-encoded RNA polymerase (PEP) complex > essential co-factor components
